L-alanine degradation via dehydrogenase pathway in Streptomyces caatingaensis

Class: Amino-acid degradation. Proteins placed by automatic annotation (unreviewed entries).

Sub-pathway: NH(3) and pyruvate from L-alanine
Step 1 of 1: alanine dehydrogenase (EC 1.4.1.1). Genes: AC230_22715 (A0A0K9XAQ2)
  L-alanine + NAD(+) + H2O = pyruvate + NH4(+) + NADH + H(+) [RHEA:18405]
